Urate degradation in Amycolatopsis pithecellobii

Class: Purine metabolism. Proteins placed by automatic annotation (unreviewed entries).

Sub-pathway: (S)-allantoin from urate
Step 1 of 3: factor independent urate hydroxylase (EC 1.7.3.3). Genes: pucL (GKO32_15230, A0A6N7Z4Q0)
  urate + O2 + H2O = 5-hydroxyisourate + H2O2 [RHEA:21368]
